Organism: Helicobacter muridarum. Proteins placed by automatic annotation (unreviewed entries).

Member: demethylmenaquinone methyltransferase (EC 2.1.1.163). Genes: ubiE_1 (NCTC12714_01084, A0A099TYA9)
  a 2-demethylmenaquinol + S-adenosyl-L-methionine = a menaquinol + S-adenosyl-L-homocysteine + H(+) [RHEA:42640]

Pathway: ubiquinone biosynthesis (cofactor biosynthesis) in Helicobacter muridarum.
